# Protein modification > phosphorylation > protein kinase (SCY1)

Organism: Oryza sativa ssp. japonica
Source: MapMan bin assignment (PLAZA 5.0)

Genes assigned to this bin (1):
- LOC4326650 (SCY1-like protein 2 A)

Identifier: 18.4.15
Parent bin: Protein modification > phosphorylation
